Chorismate biosynthesis in Metabacillus mangrovi

Class: Metabolic intermediate biosynthesis. Proteins placed by automatic annotation (unreviewed entries).

Sub-pathway: chorismate from D-erythrose 4-phosphate and phosphoenolpyruvate
Step 2 of 7: 3-dehydroquinate synthase (EC 4.2.3.4). Genes: aroB (GKZ89_02060, A0A7X2S1V7)
  7-phospho-2-dehydro-3-deoxy-D-arabino-heptonate = 3-dehydroquinate + phosphate [RHEA:21968]
Step 3 of 7: 3-dehydroquinate dehydratase (EC 4.2.1.10). Genes: aroQ (GKZ89_03040, A0A7X2S288)
  3-dehydroquinate = 3-dehydroshikimate + H2O [RHEA:21096]
Step 4 of 7: shikimate dehydrogenase (NADP(+)) (EC 1.1.1.25). Genes: aroE (GKZ89_03710, A0A7X2S2I7)
  shikimate + NADP(+) = 3-dehydroshikimate + NADPH + H(+) [RHEA:17737]
Step 5 of 7: shikimate kinase (EC 2.7.1.71). Genes: aroK (GKZ89_03185, A0A7X2S2A4)
  shikimate + ATP = 3-phosphoshikimate + ADP + H(+) [RHEA:13121]
Step 6 of 7: 3-phosphoshikimate 1-carboxyvinyltransferase (EC 2.5.1.19). Genes: aroA (GKZ89_02010, A0A7X2S1S9)
  3-phosphoshikimate + phosphoenolpyruvate = 5-O-(1-carboxyvinyl)-3-phosphoshikimate + phosphate [RHEA:21256]
Step 7 of 7: chorismate synthase (EC 4.2.3.5). Genes: aroC (GKZ89_02065, A0A7X2S252)
  5-O-(1-carboxyvinyl)-3-phosphoshikimate = chorismate + phosphate [RHEA:21020]
